Glycine biosynthesis in Teichococcus oryzae

Class: Amino-acid biosynthesis. Proteins placed by automatic annotation (unreviewed entries).

Sub-pathway: glycine from L-serine
Step 1 of 1: glycine hydroxymethyltransferase (EC 2.1.2.1). Genes: glyA (F0Q34_13250, A0A5B2TDW0)
  (6R)-5,10-methylene-5,6,7,8-tetrahydrofolate + glycine + H2O = (6S)-5,6,7,8-tetrahydrofolate + L-serine [RHEA:15481]
